Organism: Mucilaginibacter gracilis. Proteins placed by automatic annotation (unreviewed entries).

Member: beta-ketoacyl-[acyl-carrier-protein] synthase III (EC 2.3.1.180). Genes: fabH (BDD43_0269, A0A495IUM2)
  malonyl-[ACP] + acetyl-CoA + H(+) = 3-oxobutanoyl-[ACP] + CO2 + CoA [RHEA:12080]
Member: 3-oxoacyl-[acyl-carrier-protein] reductase (EC 1.1.1.100). Genes: BDD43_5842 (A0A495JA40)
  a (3R)-hydroxyacyl-[ACP] + NADP(+) = a 3-oxoacyl-[ACP] + NADPH + H(+) [RHEA:17397]
Member: beta-ketoacyl-[acyl-carrier-protein] synthase I (EC 2.3.1.41); beta-ketoacyl-[acyl-carrier-protein] synthase II (EC 2.3.1.179). Genes: BDD43_1081 (A0A495IWQ8), BDD43_5960 (A0A495JCA0)
  a fatty acyl-[ACP] + malonyl-[ACP] + H(+) = a 3-oxoacyl-[ACP] + holo-[ACP] + CO2 [RHEA:22836]
  (9Z)-hexadecenoyl-[ACP] + malonyl-[ACP] + H(+) = 3-oxo-(11Z)-octadecenoyl-[ACP] + holo-[ACP] + CO2 [RHEA:55040]
Other members. Genes: BDD43_0268 (A0A495IUB7), acpP (BDD43_1082, A0A495IY13)

Pathway: fatty acid biosynthesis (lipid metabolism) in Mucilaginibacter gracilis.
